TRNA-queuosine biosynthesis in Campylobacter corcagiensis

Class: tRNA modification. Proteins placed by automatic annotation (unreviewed entries).

Member: preQ1 synthase (EC 1.7.1.13). Genes: queF (IMC76_03560, A0A7M1LH46)
  7-aminomethyl-7-carbaguanine + 2 NADP(+) = 7-cyano-7-carbaguanine + 2 NADPH + 3 H(+) [RHEA:13409]
Member: tRNA-guanosine(34) preQ1 transglycosylase (EC 2.4.2.29). Genes: tgt (IMC76_07480, A0A7M1LHS0)
  7-aminomethyl-7-carbaguanine + guanosine(34) in tRNA = 7-aminomethyl-7-carbaguanosine(34) in tRNA + guanine [RHEA:24104]
Member: S-adenosylmethionine:tRNA ribosyltransferase-isomerase (EC 2.4.99.17). Genes: queA (IMC76_06950, A0A7M1LFU7)
  7-aminomethyl-7-carbaguanosine(34) in tRNA + S-adenosyl-L-methionine = epoxyqueuosine(34) in tRNA + adenine + L-methionine + 2 H(+) [RHEA:32155]
Member: epoxyqueuosine reductase (EC 1.17.99.6). Genes: IMC76_02855 (A0A7M1LJR1)
  epoxyqueuosine(34) in tRNA + AH2 = queuosine(34) in tRNA + A + H2O [RHEA:32159]
